DNA replication - Staphylococcus argenteus
KEGG pathway suh03030
Organism: Staphylococcus argenteus (Prokaryotes > Bacteria > Bacilli > Staphylococcus)
The steps and any description are KEGG's general ones. This genome's genes are matched to them by orthology.
Class: Genetic Information Processing > Replication and repair

## Genes
* SAMSHR1132_17390: putative exonuclease [K02342; EC 2.7.7.7]
* SAMSHR1132_15530: DNA polymerase III alpha subunit [K02337; EC 2.7.7.7]
* SAMSHR1132_11070: DNA polymerase III PolC-type [K03763; EC 2.7.7.7]
* SAMSHR1132_04220: DNA polymerase III, tau subunit [K02343; EC 2.7.7.7]
* SAMSHR1132_04280: putative DNA polymerase III, delta' subunit [K02341; EC 2.7.7.7]
* SAMSHR1132_14260: DNA polymerase III, delta subunit [K02340; EC 2.7.7.7]
* SAMSHR1132_00020: DNA polymerase III, beta chain [K02338; EC 2.7.7.7]
* SAMSHR1132_00160: DnaB-like helicase [K02314; EC 5.6.2.3]
* SAMSHR1132_14020: DNA primase [K02316; EC 2.7.7.101]
* SAMSHR1132_03390: putative single strand DNA-binding protein [K03111]
* SAMSHR1132_18250: putative single strand DNA-binding protein [K03111]
* SAMSHR1132_19200: putative single strand DNA-binding protein [K03111]
* SAMSHR1132_12740: ribonuclease H [K03469; EC 3.1.26.4]
* SAMSHR1132_10870: ribonuclease HII [K03470; EC 3.1.26.4]
* SAMSHR1132_09860: ribonuclease HIII [K03471; EC 3.1.26.4]
* SAMSHR1132_15210: DNA polymerase I [K02335; EC 2.7.7.7]
* SAMSHR1132_17490: DNA ligase [K01972; EC 6.5.1.2]
